DTDP-L-rhamnose biosynthesis in Kosakonia oryzendophytica

Class: Carbohydrate biosynthesis. Proteins placed by automatic annotation (unreviewed entries).

Member: dTDP-4-dehydrorhamnose 3,5-epimerase (EC 5.1.3.13). Genes: GA0061071_101181 (A0A1C3YVZ4)
  dTDP-4-dehydro-6-deoxy-alpha-D-glucose = dTDP-4-dehydro-beta-L-rhamnose [RHEA:16969]
Member: dTDP-4-dehydrorhamnose reductase (EC 1.1.1.133). Genes: GA0061071_101182 (A0A1C3YVT2)
  dTDP-beta-L-rhamnose + NADP(+) = dTDP-4-dehydro-beta-L-rhamnose + NADPH + H(+) [RHEA:21796]
